Riboflavin/FAD biosynthesis in Sodaliphilus pleomorphus Oil-RF-744-WCA-WT-10

Genome GCF_009676955.1 (Bacteroidota); 1 of 12 orthologous groups present.

- RibF1, FAD synthase (COG0196; EC 2.7.7.2): GF423_RS07680 (WP_154327794.1, 315 aa)
  FMN + ATP + H(+) = FAD + diphosphate
Not found in this genome: ribA (COG0807), gch3 (COG2429), ArfB (COG1402), RibD1 (COG0117), RibD2 (COG1985), RibB (COG0108), RibE (COG0054), RibC (COG0307), RibCA (COG1731), RifK (COG1339), RibL (COG0615)
